flavonol biosynthesis

Organism: Mimulus guttatus
Source: MguttatusCyc enzyme list, placed on PMN pathways by enzyme name (computationally predicted pathway/genome database)

Identifier: PWY-3101
Pathway class: Flavonol Biosynthesis
Linked pathways: (+)-dihydrokaempferol -> syringetin biosynthesis -> flavonoid biosynthesis
Evidence in the reference record: experimental
References: PMID 20357139

Summary (from the reference record of this pathway):
3 major flavonoids have been described from leaves of greenhouse grown Arabidopsis (ecotype Ws): (1) kaempferol-3-O-gentiobioside-7-rhamnoside, (2) kampferol 3-O-β-D-glucopyranoside-7-O-α-L-rhamnopyranoside and (3) kaempferol 3-O-α-L-rhamnopyranoside-7-O-α-L-rhmnopyranoside. The exact sequence of reactions is not known; here, one of the possibilities is given [PMID 10514319]. In seeds, quercetin is the primary flavonol and kaempferol is the main flavonol in whole flowers, discussed in [PMID 9112784].

Reactions in order:
1. (+)-dihydrokaempferol + NADPH + dioxygen => (+)-taxifolin + NADP+ + H2O (EC 1.14.13.21; RXN-525)
   enzyme: flavonoid 3'-monooxygenase, encoded by Migut.C01354, Migut.C01355, Migut.K00730, Migut.B01907, Migut.O00721, Migut.C01351, Migut.I01085, Migut.D01697
2. (+)-taxifolin + dioxygen + NADPH + H+ => (+)-dihydromyricetin + NADP+ + H2O (EC 1.14.13; RXN-13718)
   no enzyme is linked to this step in the database
3. (+)-dihydrokaempferol + 2 dioxygen + 2 NADPH + H+ => (+)-dihydromyricetin + 2 NADP+ + 2 H2O (EC 1.14.13.88; RXN-7782)
   no enzyme is linked to this step in the database
4. (+)-dihydromyricetin + 2-oxoglutarate + dioxygen => myricetin + succinate + CO2 + H2O (EC 1.14.20.6; RXN-8450)
   no enzyme is linked to this step in the database
   follows step 2
5. (+)-dihydrokaempferol + 2-oxoglutarate + dioxygen => kaempferol + succinate + CO2 + H2O + H+ (EC 1.14.11.23; RXN1F-93)
   enzyme: Flavonol synthase, encoded by Migut.C01158, Migut.K01063, Migut.B01343, Migut.J00158, Migut.F00689
6. kaempferol + NADPH + H+ + dioxygen => quercetin + NADP+ + H2O (EC 1.14.13.21; RXN-12510)
   no enzyme is linked to this step in the database
7. (+)-taxifolin + 2-oxoglutarate + dioxygen => quercetin + succinate + CO2 + H2O (EC 1.14.20.6; RXN-527)
   enzyme: Flavonol synthase, encoded by Migut.C01158, Migut.K01063, Migut.B01343, Migut.J00158, Migut.F00689
   follows step 1

Genes (13): Migut.C01354, Migut.C01355, Migut.K00730, Migut.B01907, Migut.O00721, Migut.C01351, Migut.I01085, Migut.D01697, Migut.C01158, Migut.K01063, Migut.B01343, Migut.J00158, Migut.F00689
